# Selenocompound metabolism - Riemerella anatipestifer ATCC 11845 = DSM 15868
KEGG pathway rai00450
Organism: Riemerella anatipestifer ATCC 11845 = DSM 15868 (Prokaryotes > Bacteria > Bacteroidota > Riemerella)
Genes are placed on KEGG's reference pathway by orthology. The organism may not use every step.
Class: Metabolism > Metabolism of other amino acids

Reactions:
* L-Selenocysteine => L-Alanine + Hydrogen selenide. L-Selenocysteine + Reduced acceptor <=> Hydrogen selenide + L-Alanine + Acceptor (R03599, EC 4.4.1.16). Catalysed by cysteine desulfurase / selenocysteine lyase: RA0C_1656.
* Selenohomocysteine => L-Selenomethionine. Selenohomocysteine + 5-Methyltetrahydropteroyltri-L-glutamate <=> L-Selenomethionine + Tetrahydropteroyltri-L-glutamate (R09365, EC 2.1.1.13, 2.1.1.14). Catalysed by 5-methyltetrahydrofolate--homocysteine methyltransferase: RA0C_2078, RA0C_2079; 5-methyltetrahydropteroyltriglutamate--homocysteine methyltransferase: RA0C_0735.
* L-Selenomethionine => Selenomethionyl-tRNA(Met). ATP + L-Selenomethionine + tRNA(Met) <=> AMP + Diphosphate + Selenomethionyl-tRNA(Met) (R04773, EC 6.1.1.10). Catalysed by methionyl-tRNA synthetase: RA0C_0610.
* Selenite => Hydrogen selenide. Hydrogen selenide + 3 NADP+ + 3 H2O <=> Selenite + 3 NADPH + 5 H+ (R03596, EC 1.8.1.9). Catalysed by thioredoxin reductase (NADPH): RA0C_0106, RA0C_1037.
* Methylselenic acid => Methaneselenol. 2 NADPH + 2 H+ + Methylselenic acid <=> 2 NADP+ + 2 H2O + Methaneselenol (R09372, EC 1.8.1.9). Catalysed by thioredoxin reductase (NADPH): RA0C_0106, RA0C_1037.
